# Valine, leucine and isoleucine biosynthesis - Proteiniclasticum sp. QWL-01
KEGG pathway proq00290
Organism: Proteiniclasticum sp. QWL-01 (Prokaryotes > Bacteria > Clostridia > Proteiniclasticum)
Genes are placed on KEGG's reference pathway by orthology. The organism may not use every step.
Only part of this genome's gene assignments is listed here.
Class: Metabolism > Amino acid metabolism

[Leucine biosynthesis, 2-oxoisovalerate => 2-oxoisocaproate (module M00432, complete in this genome)]
Step 1: 3-Methyl-2-oxobutanoic acid + Acetyl-CoA => alpha-Isopropylmalate. alpha-Isopropylmalate + CoA <=> Acetyl-CoA + 3-Methyl-2-oxobutanoic acid + H2O (R01213, EC 2.3.3.13). Catalysed by 2-isopropylmalate synthase: P6M73_00980.
Step 2: alpha-Isopropylmalate <=> (2R,3S)-3-Isopropylmalate. alpha-Isopropylmalate <=> 2-Isopropylmaleate + H2O (R03968, EC 4.2.1.33). Catalysed by 3-isopropylmalate/(R)-2-methylmalate dehydratase large subunit: leuC (P6M73_00975). Then: (2R,3S)-3-Isopropylmalate <=> 2-Isopropylmaleate + H2O (R04001, EC 4.2.1.33). Catalysed by 3-isopropylmalate/(R)-2-methylmalate dehydratase large subunit: leuC.
Step 3: (2R,3S)-3-Isopropylmalate => 4-Methyl-2-oxopentanoate. (2R,3S)-3-Isopropylmalate + NAD+ <=> (2S)-2-Isopropyl-3-oxosuccinate + NADH + H+ (R04426, EC 1.1.1.85). Catalysed by 3-isopropylmalate dehydrogenase: leuB (P6M73_00965). Then: 4-Methyl-2-oxopentanoate + CO2 <=> (2S)-2-Isopropyl-3-oxosuccinate (R01652). Non-enzymatic.

[Valine/isoleucine biosynthesis, pyruvate => valine / 2-oxobutanoate => isoleucine (module M00019, partly present)]
Step 1: Pyruvate => (S)-2-Acetolactate. (S)-2-Acetolactate + CO2 <=> 2 Pyruvate (R00226, EC 2.2.1.6). Catalysed by acetolactate synthase I/II/III large subunit: ilvB (P6M73_07430).
Step 2: (S)-2-Acetolactate <=> 3-Hydroxy-3-methyl-2-oxobutanoic acid (R05071, EC 1.1.1.86). Catalysed by ketol-acid reductoisomerase: ilvC (P6M73_07420).
Step 3: 3-Hydroxy-3-methyl-2-oxobutanoic acid <=> (R)-2,3-Dihydroxy-3-methylbutanoate. (R)-2,3-Dihydroxy-3-methylbutanoate + NADP+ <=> 3-Hydroxy-3-methyl-2-oxobutanoic acid + NADPH + H+ (R04440, EC 1.1.1.86). Catalysed by ketol-acid reductoisomerase: ilvC.
  Alternative to steps 2-3: (S)-2-Acetolactate => (R)-2,3-Dihydroxy-3-methylbutanoate. (R)-2,3-Dihydroxy-3-methylbutanoate + NADP+ <=> (S)-2-Acetolactate + NADPH + H+ (R04439, EC 1.1.1.86). Catalysed by ketol-acid reductoisomerase: ilvC.
Step 4: (R)-2,3-Dihydroxy-3-methylbutanoate => 3-Methyl-2-oxobutanoic acid. (R)-2,3-Dihydroxy-3-methylbutanoate <=> 3-Methyl-2-oxobutanoic acid + H2O (R04441, EC 4.2.1.9). Catalysed by dihydroxy-acid dehydratase: ilvD (P6M73_07425).
Step 5: 3-Methyl-2-oxobutanoic acid => L-Valine. Reaction R01214.
Step 6: New starting compound: 2-Oxobutanoate => (S)-2-Aceto-2-hydroxybutanoate. Pyruvate + 2-Oxobutanoate <=> (S)-2-Aceto-2-hydroxybutanoate + CO2 (R08648, EC 2.2.1.6). Catalysed by acetolactate synthase I/II/III large subunit: ilvB.
Step 7: (S)-2-Aceto-2-hydroxybutanoate <=> (R)-3-Hydroxy-3-methyl-2-oxopentanoate (R05069, EC 1.1.1.86). Catalysed by ketol-acid reductoisomerase: ilvC.
Step 8: (R)-3-Hydroxy-3-methyl-2-oxopentanoate <=> (R)-2,3-Dihydroxy-3-methylpentanoate. (R)-2,3-Dihydroxy-3-methylpentanoate + NADP+ <=> (R)-3-Hydroxy-3-methyl-2-oxopentanoate + NADPH + H+ (R05068, EC 1.1.1.86). Catalysed by ketol-acid reductoisomerase: ilvC.
Step 9: (R)-2,3-Dihydroxy-3-methylpentanoate => (S)-3-Methyl-2-oxopentanoic acid. (R)-2,3-Dihydroxy-3-methylpentanoate <=> (S)-3-Methyl-2-oxopentanoic acid + H2O (R05070, EC 4.2.1.9). Catalysed by dihydroxy-acid dehydratase: ilvD.
Step 10: (S)-3-Methyl-2-oxopentanoic acid => L-Isoleucine. Reaction R02199.

[Further reactions]
  L-Threonine => 2-Oxobutanoate. L-Threonine <=> 2-Oxobutanoate + Ammonia (R00996, EC 4.3.1.19). Catalysed by threonine dehydratase: ilvA (P6M73_07435).
  (R)-2-Methylmalate => 2-Methylmaleate. (R)-2-Methylmalate <=> 2-Methylmaleate + H2O (R03896, EC 4.2.1.35). Catalysed by 3-isopropylmalate/(R)-2-methylmalate dehydratase large subunit: leuC.
  2-Methylmaleate => D-erythro-3-Methylmalate. 2-Methylmaleate + H2O <=> D-erythro-3-Methylmalate (R03898, EC 4.2.1.35). Catalysed by 3-isopropylmalate/(R)-2-methylmalate dehydratase large subunit: leuC.
  D-erythro-3-Methylmalate => 2-Oxobutanoate. 2-Oxobutanoate + CO2 + NADH + H+ <=> D-erythro-3-Methylmalate + NAD+ (R00994, EC 1.1.1.85). Catalysed by 3-isopropylmalate dehydrogenase: leuB.

[Modules complete in this genome]
  Leucine biosynthesis, 2-oxoisovalerate => 2-oxoisocaproate (M00432)
